One subsystem of Minicystis-rosea (paromita98/RECONSTRUCTION-OF-GENOME-SCALE-METABOLIC-MODEL), a genome-scale metabolic model of Minicystis rosea: 3 reactions and 1 gene.

1. UDPglucose 4-epimerase, EC 5.1.3.2
   UDP-glucose ⇌ UDP-galactose  (cytosol)
   Genes: NZ_CP016211_1_6254074_6255045
   MetaNetX MNXR105057

2. UDP-N-acetyl-D-glucosamine 4-epimerase, EC 5.1.3.2
   UDP-N-acetylglucosamine ⇌ UDP-N-acetyl-D-galactosamine  (cytosol)
   Genes: NZ_CP016211_1_6254074_6255045
   KEGG R00418; MetaNetX MNXR105027

3. dTDPglucose 4-epimerase, EC 5.1.3.2
   dTDPglucose ⇌ dTDP-galactose  (cytosol)
   Genes: NZ_CP016211_1_6254074_6255045
   KEGG R02984; MetaNetX MNXR107867

Subsystem: D-galactose detoxification